PreQ0 Metabolism (SMP0464596)

Organism: Cetobacterium somerae ATCC BAA-474
Category: Metabolite Pathway / Metabolic
Propagated by homology from SMP0001907

Summary:
PreQ0 or 7-cyano-7-carbaguanine is biosynthesized by degrading GTP. GTP first interacts with water through a GTP cyclohydrolase resulting in the release of a formate, a hydrogen ion and a 7,8-dihydroneopterin 3'-triphosphate. The latter compound then interacts with water through a 6-carboxy-5,6,7,8-tetrahydropterin synthase resulting in a acetaldehyde, triphosphate, 2 hydrogen ion and 6-carboxy-5,6,7,8-tetrahydropterin. The latter compound then reacts spontaneously with a hydrogen ion resulting in the release of a ammonium molecule and a 7-carboxy-7-deazaguanine. This compound then interacts with ATP and ammonium through 7-cyano-7-deazaguanine synthase resulting in the release of water, phosphate, ADP, hydrogen ion and a 7-cyano-7-carbaguanine. The degradation of 7-cyano-7-deazaguanine can lead to produce a preQ1 or a queuine by reacting with 3 hydrogen ions and 2 NADPH through a 7-cyano-7-deazaguanine reductase. PreQ1 then interacts with a guanine 34 in tRNA through a tRNA-guanine transglycosylase resulting in a release of a guanine and a 7-aminomethyl-7-deazaguanosine 34 in tRNA. This nucleic acid then interacts with SAM through a S-adenosylmethionine tRNA ribosyltransferase-isomerase resulting in a release of a hydrogen ion, L-methionine, adenine and an epoxyqueuosine

Proteins:
GTP cyclohydrolase 1; Thiamine-phosphate synthase; Queuine tRNA-ribosyltransferase; S-adenosylmethionine:tRNA ribosyltransferase-isomerase

Genes in the diagram:
folE, prfA, thiE, HMPREF0202_01157, tgt, queA

Compounds and other labels in the diagram:
6-Carboxy-5,6,7,8-tetrahydropterin; 7,8-dihydroneopterin 3'-triphosphate; 7-Aminomethyl-7-carbaguanine; 7-Aminomethyl-7-deazaguanosine; 7-aminomethyl-7-deazaguanosine34 in tRNA; 7-Cyano-7-carbaguanine; 7-Deaza-7-carboxyguanine; Acetaldehyde; Adenine; Adenosine diphosphate; Adenosine triphosphate; Ammonium; epoxyqueuosine; Formic acid; Guanine; Guanosine triphosphate; Hydrogen Ion; L-Methionine; NADP; NADPH; Peptide; Phosphate; Protein; Queuine; S-Adenosylmethionine; Triphosphate; tRNA guanine; Water; Zinc (II) ion

Reactions among these elements:
1. 6-Carboxy-5,6,7,8-tetrahydropterin + Hydrogen Ion => 7-Deaza-7-carboxyguanine + Ammonium
2. 7-Aminomethyl-7-carbaguanine <=> 7-Aminomethyl-7-deazaguanosine
3. 7-aminomethyl-7-deazaguanosine34 in tRNA + S-Adenosylmethionine => Hydrogen Ion + L-Methionine + Adenine + epoxyqueuosine; enzyme: S-adenosylmethionine:tRNA ribosyltransferase-isomerase